Hopanoid biosynthesis in Paludisphaera borealis

Class: Secondary metabolite biosynthesis. Proteins placed by automatic annotation (unreviewed entries).

Other members. Genes: shc (BSF38_04488, A0A1U7CVG5)
